Pathway: Aminobenzoate degradation - Acididesulfobacillus acetoxydans
KEGG pathway aacx00627
Organism: Acididesulfobacillus acetoxydans (Prokaryotes > Bacteria > Clostridia > Acididesulfobacillus)
The steps and any description are KEGG's general ones. This genome's genes are matched to them by orthology.
Class: Metabolism > Xenobiotics biodegradation and metabolism

Reactions:
* Vanillate => 3,4-Dihydroxybenzoate. Vanillate + Cob(I)alamin <=> 3,4-Dihydroxybenzoate + Methylcobalamin (R07668, EC 2.1.1.382). Catalysed by methoxylated aromatic compound---corrinoid protein Co-methyltransferase: DEACI_1430.
* Phenol => 4-Hydroxybenzoate. 4-Hydroxybenzoate <=> Phenol + CO2 (R01238, EC 4.1.1.61). Catalysed by flavin prenyltransferase: DEACI_2445; 4-hydroxybenzoate decarboxylase subunit C: DEACI_2493.
